MapMan bin: RNA processing > pre-RNA splicing > spliceosome-associated non-snRNP MOS4-associated complex (MAC) > associated components > component MAC5
Species: Chenopodium quinoa
Database: MapMan bin assignment (MapMan store resource 546)
Identifier: 16.1.3.2.1
Parent bin: RNA processing > pre-RNA splicing > spliceosome-associated non-snRNP MOS4-associated complex (MAC) > associated components

Genes assigned to this bin (2):
- aur62041065-ra
- aur62037628-ra
